TF network involved in salinity response

Organism: Glycine max
Source: Plant Reactome R-GMA-9766881

Inferred computationally, by protein orthology, from the curated rice pathway; names of forms and residue numbers follow that pathway's proteins.

Part of: Response to salinity

Steps (the source gives no order):

Step 1. Expression of OsSAPK1
Outputs: Homologues of SAPK1
Compartment: nucleoplasm
Where:
  Homologues of SAPK1 = any of SAPK1 (LOC100788662), SAPK1 (LOC100807981), SAPK1 (LOC100798091)

Step 2. Expression of OsWRKY17
Outputs: Homologues of OsWRKY17
Compartment: nucleoplasm
Where:
  Homologues of OsWRKY17 = any of LOC100810459, LOC100803946

Step 3. Expression of MPK5
Outputs: MPK5 (LOC100801339)
Compartment: nucleoplasm

Step 4. Expression of MPK8
Outputs: Homologues of MPK8
Compartment: nucleoplasm
Where:
  Homologues of MPK8 = any of MPK8 (GLYMA_13G263600), MPK8 (LOC100800878)

Step 5. Expression of MPK15
Outputs: Homologues of MPK15
Compartment: nucleoplasm
Where:
  Homologues of MPK15 = any of MPK15 (MAPK16-4), MPK15 (GLYMA_17G018800), MPK15 (LOC100814013), MPK15 (LOC100781957)

Step 6. Expression of OsERF101 (OsRAP2.6)
Outputs: Homologues of OsERF101
Compartment: nucleoplasm
Where:
  Homologues of OsERF101 = any of LOC100787091, LOC100500531, GLYMA_04G201700, LOC100799190, LOC100796624

Step 7. Expression of SNAC2 (OsNAC6)
Outputs: Homologues of SNAC2 (OsNAC6)
Compartment: nucleoplasm
Activators (+): Homologues of SERF1 | sodium chloride
Where:
  Homologues of SNAC2 (OsNAC6) = any of SNAC2 (OsNAC6) (NAC21), SNAC2 (OsNAC6) (NAC022), SNAC2 (OsNAC6) (GLYMA_13G030900), SNAC2 (OsNAC6)
  Homologues of SERF1 = any of GLYMA_11G014800, LOC100803550

Step 8. Expression of OsAB15
Outputs: Homologues of ABI5
Compartment: nucleoplasm
Where:
  Homologues of ABI5 = any of ABI5 (BZIP4), ABI5, ABI5 (LOC100790948), ABI5 (LOC100799576)

Step 9. Expression of OsWRKY13
Outputs: Homologues of OsWRKY13
Compartment: nucleoplasm
Where:
  Homologues of OsWRKY13 = any of WRKY52, WRKY16

Step 10. Expression of ACA7
Outputs: Homologues of ACA7
Compartment: plasma membrane
Negative regulators: Homologues of SERF1 [nucleoplasm]
Where:
  Homologues of ACA7 = any of ACA7 (LOC100801260), ACA7 (GLYMA_12G011000)

Step 11. Transcription of OsNAC10 in response to salinity
Outputs: Homologues of OsNAC10
Compartment: nucleoplasm
Where:
  Homologues of OsNAC10 = any of NAC51, GLYMA_02G109800, LOC100785110, NAC1

Step 12. Transcription of ONAC131 in response to salinity
Outputs: Homologues of OsNAC10
Compartment: nucleoplasm
Activators (+): Homologues of OsDRAP1 (aka ERF48, OsERF48)
Where:
  Homologues of OsDRAP1 (aka ERF48, OsERF48) = any of LOC106796800, LOC100800478, DREB3, LOC100818839, LOC100781774, LOC100797648, LOC100815162, LOC100802961

Step 13. Expression of NAC39 in response to drought and salinity
Outputs: Homologues of NAC39
Compartment: nucleoplasm
Where:
  Homologues of NAC39 = any of LOC100785620, LOC100781383, NLP2, NLP1

Participating genes (47): ABI5, BZIP4, DREB3, GLYMA_02G109800, GLYMA_04G201700, GLYMA_11G014800, GLYMA_12G011000, GLYMA_13G030900, GLYMA_13G263600, GLYMA_17G018800, LOC100500531, LOC100781383, LOC100781774, LOC100781957, LOC100785110, LOC100785620, LOC100787091, LOC100788662, LOC100790948, LOC100796624, LOC100797648, LOC100798091, LOC100799190, LOC100799576, LOC100800478, LOC100800878, LOC100801260, LOC100801339, LOC100802961, LOC100803550, LOC100803946, LOC100807981, LOC100810459, LOC100814013, LOC100815162, LOC100818839, LOC106796800, MAPK16-4, NAC022, NAC1, NAC2, NAC21, NAC51, NLP1, NLP2, WRKY16, WRKY52